A KEGG organism pathway
Organism: Fusarium venenatum (Eukaryotes > Fungi > Ascomycetes > Sordariomycetes)
Projected from a reference pathway through KEGG orthologs, so not all of it need apply to this organism.

## Reaction sequence 1 (genes listed for only part of it)
1) 1-Phosphatidyl-D-myo-inositol => 1-Phosphatidyl-1D-myo-inositol 4-phosphate. ATP + 1-Phosphatidyl-D-myo-inositol <=> ADP + 1-Phosphatidyl-1D-myo-inositol 4-phosphate (R03361, EC 2.7.1.67). Catalysed by phosphatidylinositol 4-kinase A: FVRRES_01435; phosphatidylinositol 4-kinase type 2: FVRRES_09809; phosphatidylinositol 4-kinase B: FVRRES_08719.
2) 1-Phosphatidyl-1D-myo-inositol 4-phosphate => 1-Phosphatidyl-D-myo-inositol 4,5-bisphosphate. ATP + 1-Phosphatidyl-1D-myo-inositol 4-phosphate <=> ADP + 1-Phosphatidyl-D-myo-inositol 4,5-bisphosphate (R03469, EC 2.7.1.68). Catalysed by 1-phosphatidylinositol-4-phosphate 5-kinase: FVRRES_10153.
3) 1-Phosphatidyl-D-myo-inositol 4,5-bisphosphate => D-myo-Inositol 1,4,5-trisphosphate. 1-Phosphatidyl-D-myo-inositol 4,5-bisphosphate + H2O <=> D-myo-Inositol 1,4,5-trisphosphate + 1,2-Diacyl-sn-glycerol (R03435, EC 3.1.4.11). Catalysed by phosphatidylinositol phospholipase C, delta: FVRRES_09476.
4) D-myo-Inositol 1,4,5-trisphosphate => 1D-myo-Inositol 1,3,4,5-tetrakisphosphate. Reaction R03433. No gene is listed for this step.

## Further reactions
* 1D-myo-Inositol 3-phosphate => myo-Inositol. 1D-myo-Inositol 3-phosphate + H2O <=> myo-Inositol + Orthophosphate (R01187, EC 3.1.3.25). Catalysed by myo-inositol-1(or 4)-monophosphatase: FVRRES_02336, FVRRES_09246.
* 1D-myo-Inositol 1,3,4,6-tetrakisphosphate => 1D-myo-Inositol 1,3,4,5,6-pentakisphosphate. ATP + 1D-myo-Inositol 1,3,4,6-tetrakisphosphate <=> ADP + 1D-myo-Inositol 1,3,4,5,6-pentakisphosphate (R03478, EC 2.7.1.140). Catalysed by inositol-polyphosphate multikinase: FVRRES_08429.
* 1D-myo-Inositol 1,3,4,5,6-pentakisphosphate => Phytic acid. Phytic acid + ADP <=> 1D-myo-Inositol 1,3,4,5,6-pentakisphosphate + ATP (R05202, EC 2.7.1.158). Catalysed by inositol-pentakisphosphate 2-kinase: FVRRES_11468.
* 1-Phosphatidyl-D-myo-inositol => Inositol 1-phosphate. 1-Phosphatidyl-D-myo-inositol + H2O <=> Inositol 1-phosphate + 1,2-Diacyl-sn-glycerol (R03332, EC 3.1.4.11, 4.6.1.13). Catalysed by 1-phosphatidylinositol phosphodiesterase: FVRRES_00589, FVRRES_08649; phosphatidylinositol phospholipase C, delta: FVRRES_09476.
* Inositol 1-phosphate => myo-Inositol. Inositol 1-phosphate + H2O <=> myo-Inositol + Orthophosphate (R01185, EC 3.1.3.25). Catalysed by myo-inositol-1(or 4)-monophosphatase: FVRRES_02336, FVRRES_09246.
* myo-Inositol <=> 2,4,6/3,5-Pentahydroxycyclohexanone. myo-Inositol + NAD+ <=> 2,4,6/3,5-Pentahydroxycyclohexanone + NADH + H+ (R01183, EC 1.1.1.18). Catalysed by myo-inositol 2-dehydrogenase / D-chiro-inositol 1-dehydrogenase: FVRRES_00043, FVRRES_04510, FVRRES_05013.
* 3-Oxopropanoate => Acetyl-CoA. 3-Oxopropanoate + CoA + NAD+ <=> Acetyl-CoA + CO2 + NADH + H+ (R00705, EC 1.2.1.18, 1.2.1.27). Catalysed by malonate-semialdehyde dehydrogenase (acetylating) / methylmalonate-semialdehyde dehydrogenase: FVRRES_00660, FVRRES_02165.
* 3-Oxopropanoate => Acetyl-CoA. 3-Oxopropanoate + CoA + NADP+ <=> Acetyl-CoA + CO2 + NADPH + H+ (R00706, EC 1.2.1.18). Catalysed by malonate-semialdehyde dehydrogenase (acetylating) / methylmalonate-semialdehyde dehydrogenase: FVRRES_00660, FVRRES_02165.
* Glycerone phosphate => D-Glyceraldehyde 3-phosphate. D-Glyceraldehyde 3-phosphate <=> Glycerone phosphate (R01015, EC 5.3.1.1). Catalysed by triosephosphate isomerase (TIM): FVRRES_11419.
* myo-Inositol => D-Glucuronate. myo-Inositol + Oxygen <=> D-Glucuronate + H2O (R01184, EC 1.13.99.1). Catalysed by inositol oxygenase: FVRRES_03208.
* myo-Inositol => 1-Phosphatidyl-D-myo-inositol. CDP-diacylglycerol + myo-Inositol <=> CMP + 1-Phosphatidyl-D-myo-inositol (R01802, EC 2.7.8.11). Catalysed by CDP-diacylglycerol--inositol 3-phosphatidyltransferase: FVRRES_09134.
* 1-Phosphatidyl-D-myo-inositol => 1-Phosphatidyl-1D-myo-inositol 3-phosphate. ATP + 1-Phosphatidyl-D-myo-inositol <=> ADP + 1-Phosphatidyl-1D-myo-inositol 3-phosphate (R03362, EC 2.7.1.137). Catalysed by phosphatidylinositol 3-kinase: FVRRES_05130.
* 1-Phosphatidyl-D-myo-inositol 4,5-bisphosphate => 1-Phosphatidyl-1D-myo-inositol 4-phosphate. 1-Phosphatidyl-D-myo-inositol 4,5-bisphosphate + H2O <=> 1-Phosphatidyl-1D-myo-inositol 4-phosphate + Orthophosphate (R04404, EC 3.1.3.36). Catalysed by inositol polyphosphate 5-phosphatase INPP5B/F: FVRRES_02474; synaptojanin: FVRRES_01528.
* 1-Phosphatidyl-1D-myo-inositol 3-phosphate => 1-Phosphatidyl-1D-myo-inositol 3,5-bisphosphate. ATP + 1-Phosphatidyl-1D-myo-inositol 3-phosphate <=> ADP + 1-Phosphatidyl-1D-myo-inositol 3,5-bisphosphate (R05802, EC 2.7.1.150). Catalysed by 1-phosphatidylinositol-3-phosphate 5-kinase: FVRRES_00433.
* 1-Phosphatidyl-1D-myo-inositol 3,5-bisphosphate => 1-Phosphatidyl-1D-myo-inositol 5-phosphate. 1-Phosphatidyl-1D-myo-inositol 3,5-bisphosphate + H2O <=> 1-Phosphatidyl-1D-myo-inositol 5-phosphate + Orthophosphate (R10928, EC 3.1.3.95). Catalysed by myotubularin-related protein 6/7/8: FVRRES_08797.
* Phosphatidylinositol-3,4,5-trisphosphate => 1-Phosphatidyl-1D-myo-inositol 3,4-bisphosphate. Phosphatidylinositol-3,4,5-trisphosphate + H2O <=> 1-Phosphatidyl-1D-myo-inositol 3,4-bisphosphate + Orthophosphate (R09827, EC 3.1.3.36). Catalysed by inositol polyphosphate 5-phosphatase INPP5B/F: FVRRES_02474; synaptojanin: FVRRES_01528.
* 1-Phosphatidyl-1D-myo-inositol 3,5-bisphosphate => 1-Phosphatidyl-1D-myo-inositol 3-phosphate. 1-Phosphatidyl-1D-myo-inositol 3,5-bisphosphate + H2O <=> 1-Phosphatidyl-1D-myo-inositol 3-phosphate + Orthophosphate (R12124, EC 3.1.3.-). Catalysed by phosphatidylinositol 3,5-bisphosphate 5-phosphatase: FVRRES_07360.
* 1-Phosphatidyl-1D-myo-inositol 4-phosphate => 1-Phosphatidyl-D-myo-inositol. 1-Phosphatidyl-1D-myo-inositol 4-phosphate + H2O <=> 1-Phosphatidyl-D-myo-inositol + Orthophosphate (R11680, EC 3.1.3.-). Catalysed by phosphatidylinositol 4-phosphatase: FVRRES_00876.
* myo-Inositol 4-phosphate => myo-Inositol. myo-Inositol 4-phosphate + H2O <=> myo-Inositol + Orthophosphate (R01186, EC 3.1.3.25). Catalysed by myo-inositol-1(or 4)-monophosphatase: FVRRES_02336, FVRRES_09246.
* D-myo-Inositol 1,4,5-trisphosphate => 1D-myo-Inositol 1,4,5,6-tetrakisphosphate. ATP + D-myo-Inositol 1,4,5-trisphosphate <=> ADP + 1D-myo-Inositol 1,4,5,6-tetrakisphosphate (R05800, EC 2.7.1.151). Catalysed by inositol-polyphosphate multikinase: FVRRES_08429.
* 1D-myo-Inositol 1,4,5,6-tetrakisphosphate => 1D-myo-Inositol 1,3,4,5,6-pentakisphosphate. ATP + 1D-myo-Inositol 1,4,5,6-tetrakisphosphate <=> ADP + 1D-myo-Inositol 1,3,4,5,6-pentakisphosphate (R05801, EC 2.7.1.151). Catalysed by inositol-polyphosphate multikinase: FVRRES_08429.
* Phytic acid => D-myo-Inositol 1,2,4,5,6-pentakisphosphate. Phytic acid + H2O <=> D-myo-Inositol 1,2,4,5,6-pentakisphosphate + Orthophosphate (R03371, EC 3.1.3.8). Catalysed by 3-phytase: FVRRES_08498.
* Phytic acid => 1-Diphosinositol pentakisphosphate. ATP + Phytic acid <=> ADP + 1-Diphosinositol pentakisphosphate (R05799, EC 2.7.4.24). Catalysed by inositol-hexakisphosphate/diphosphoinositol-pentakisphosphate 1-kinase: FVRRES_09217.
* 1-Diphosinositol pentakisphosphate => 1D-myo-Inositol 1,5-bis(diphosphate) 2,3,4,6-tetrakisphosphate. ATP + 1-Diphosinositol pentakisphosphate <=> ADP + 1D-myo-Inositol 1,5-bis(diphosphate) 2,3,4,6-tetrakisphosphate (R10548, EC 2.7.4.21). Catalysed by inositol-hexakisphosphate 5-kinase: FVRRES_01985.
* Phytic acid => 5-PP-InsP5. ATP + Phytic acid <=> ADP + 5-PP-InsP5 (R09087, EC 2.7.4.21). Catalysed by inositol-hexakisphosphate 5-kinase: FVRRES_01985.
* 5-PP-InsP5 => 1D-myo-Inositol 1,5-bis(diphosphate) 2,3,4,6-tetrakisphosphate. ATP + 5-PP-InsP5 <=> ADP + 1D-myo-Inositol 1,5-bis(diphosphate) 2,3,4,6-tetrakisphosphate (R08964, EC 2.7.4.24). Catalysed by inositol-hexakisphosphate/diphosphoinositol-pentakisphosphate 1-kinase: FVRRES_09217.
* D-Glucose 6-phosphate <=> 1D-myo-Inositol 3-phosphate (R07324, EC 5.5.1.4). Catalysed by myo-inositol-1-phosphate synthase: FVRRES_03343, FVRRES_07634.
* 1D-chiro-Inositol <=> 1-Keto-D-chiro-inositol. 1D-chiro-Inositol + NAD+ <=> 1-Keto-D-chiro-inositol + NADH + H+ (R09951, EC 1.1.1.369). Catalysed by myo-inositol 2-dehydrogenase / D-chiro-inositol 1-dehydrogenase: FVRRES_00043, FVRRES_04510, FVRRES_05013.

Name of this pathway: Inositol phosphate metabolism - Fusarium venenatum
KEGG pathway fvn00562
Class: Metabolism > Carbohydrate metabolism
